Organism: Botrytis hyacinthi. Proteins placed by automatic annotation (unreviewed entries).

Sub-pathway: phenylpyruvate from prephenate
Step 1 of 1: prephenate dehydratase (EC 4.2.1.51). Genes: BHYA_0109g00270 (A0A4Z1GQM3)
  prephenate + H(+) = 3-phenylpyruvate + CO2 + H2O [RHEA:21648]

Pathway: L-phenylalanine biosynthesis (amino-acid biosynthesis) in Botrytis hyacinthi.
